A KEGG organism pathway
Organism: Pseudomonas triclosanedens (Prokaryotes > Bacteria > other Gammaproteobacteria > Pseudomonas)
Genes are placed on KEGG's reference pathway by orthology. The organism may not use every step.
Only part of this genome's gene assignments is listed here.

Reaction sequence 1 (genes listed for only part of it)
1) UDP-N-acetyl-alpha-D-glucosamine => UDP-3-O-(3-hydroxytetradecanoyl)-N-acetylglucosamine. (3R)-3-Hydroxytetradecanoyl-[acyl-carrier protein] + UDP-N-acetyl-alpha-D-glucosamine <=> Acyl-carrier protein + UDP-3-O-(3-hydroxytetradecanoyl)-N-acetylglucosamine (R04567, EC 2.3.1.129). Catalysed by UDP-N-acetylglucosamine acyltransferase: lpxA (OU419_21285).
2) UDP-3-O-(3-hydroxytetradecanoyl)-N-acetylglucosamine => UDP-3-O-(3-hydroxytetradecanoyl)-D-glucosamine. UDP-3-O-(3-hydroxytetradecanoyl)-N-acetylglucosamine + H2O <=> UDP-3-O-(3-hydroxytetradecanoyl)-D-glucosamine + Acetate (R04587, EC 3.5.1.108). Catalysed by UDP-3-O-[3-hydroxymyristoyl] N-acetylglucosamine deacetylase: lpxC (OU419_05790).
3) UDP-3-O-(3-hydroxytetradecanoyl)-D-glucosamine => UDP-2,3-bis(3-hydroxytetradecanoyl)glucosamine. UDP-3-O-(3-hydroxytetradecanoyl)-D-glucosamine + (3R)-3-Hydroxytetradecanoyl-[acyl-carrier protein] <=> UDP-2,3-bis(3-hydroxytetradecanoyl)glucosamine + Acyl-carrier protein (R04550, EC 2.3.1.191). Catalysed by UDP-3-O-[3-hydroxymyristoyl] glucosamine N-acyltransferase: lpxD (OU419_21295).
4) UDP-2,3-bis(3-hydroxytetradecanoyl)glucosamine => Lipid X. UDP-2,3-bis(3-hydroxytetradecanoyl)glucosamine + H2O <=> UMP + Lipid X (R04549, EC 3.6.1.54). Catalysed by UDP-2,3-diacylglucosamine hydrolase: lpxH (OU419_11990).
5) UDP-2,3-bis(3-hydroxytetradecanoyl)glucosamine + Lipid X => Lipid A disaccharide. UDP-2,3-bis(3-hydroxytetradecanoyl)glucosamine + Lipid X <=> UDP + Lipid A disaccharide (R04606, EC 2.4.1.182). Catalysed by lipid-A-disaccharide synthase: lpxB (OU419_21280).
6) Lipid A disaccharide => 2,3,2'3'-Tetrakis(3-hydroxytetradecanoyl)-D-glucosaminyl-1,6-beta-D-glucosamine 1,4'-bisphosphate. ATP + Lipid A disaccharide <=> ADP + 2,3,2'3'-Tetrakis(3-hydroxytetradecanoyl)-D-glucosaminyl-1,6-beta-D-glucosamine 1,4'-bisphosphate (R04657, EC 2.7.1.130). Catalysed by tetraacyldisaccharide 4'-kinase: lpxK (OU419_19485).
7) 2,3,2'3'-Tetrakis(3-hydroxytetradecanoyl)-D-glucosaminyl-1,6-beta-D-glucosamine 1,4'-bisphosphate => 3-Deoxy-D-manno-octulosonyl-lipid IV(A). 2,3,2'3'-Tetrakis(3-hydroxytetradecanoyl)-D-glucosaminyl-1,6-beta-D-glucosamine 1,4'-bisphosphate + CMP-3-deoxy-D-manno-octulosonate <=> 3-Deoxy-D-manno-octulosonyl-lipid IV(A) + CMP (R04658, EC 2.4.99.12). Catalysed by 3-deoxy-D-manno-octulosonic-acid transferase: waaA (OU419_25825).
8) 3-Deoxy-D-manno-octulosonyl-lipid IV(A) => KDO2-lipid IVA. 3-Deoxy-D-manno-octulosonyl-lipid IV(A) + CMP-3-deoxy-D-manno-octulosonate <=> KDO2-lipid IVA + CMP (R05074, EC 2.4.99.13). Catalysed by 3-deoxy-D-manno-octulosonic-acid transferase: waaA.
9) KDO2-lipid IVA => Lauroyl-KDO2-lipid IV(A). Dodecanoyl-[acyl-carrier protein] + KDO2-lipid IVA <=> Lauroyl-KDO2-lipid IV(A) + Acyl-carrier protein (R05146, EC 2.3.1.241). Catalysed by Kdo2-lipid IVA lauroyltransferase/acyltransferase: OU419_00060, OU419_08965.
10) Lauroyl-KDO2-lipid IV(A) => KDO2-lipid A. Reaction R05075.

Further reactions
1-Dephospho-KDO2-lipid A => 1-PEtN-KDO2-lipid A. Phosphatidylethanolamine + 1-Dephospho-KDO2-lipid A <=> Diacylglycerol + 1-PEtN-KDO2-lipid A (R12202, EC 2.7.8.43). Catalysed by lipid A ethanolaminephosphotransferase: OU419_07935, OU419_13415.
Undecaprenyl phosphate alpha-L-Ara4N + 2,3,2'3'-Tetrakis(3-hydroxytetradecanoyl)-D-glucosaminyl-1,6-beta-D-glucosamine 1,4'-bisphosphate => Lipid IIA. Undecaprenyl phosphate alpha-L-Ara4N + 2,3,2'3'-Tetrakis(3-hydroxytetradecanoyl)-D-glucosaminyl-1,6-beta-D-glucosamine 1,4'-bisphosphate <=> Lipid IIA + di-trans,poly-cis-Undecaprenyl phosphate (R09773, EC 2.4.2.43). Catalysed by 4-amino-4-deoxy-L-arabinose transferase: arnT (OU419_05165), arnT (OU419_15145).
Undecaprenyl phosphate alpha-L-Ara4N + Lipid IVB => Lipid IIB. Undecaprenyl phosphate alpha-L-Ara4N + Lipid IVB <=> Lipid IIB + di-trans,poly-cis-Undecaprenyl phosphate (R12207, EC 2.4.2.43). Catalysed by 4-amino-4-deoxy-L-arabinose transferase: arnT.
Undecaprenyl phosphate alpha-L-Ara4N + KDO2-lipid A => alpha-Kdo-(2->4)-alpha-Kdo-(2->6)-[4-P-L-Ara4N]-lipid A. KDO2-lipid A + Undecaprenyl phosphate alpha-L-Ara4N <=> alpha-Kdo-(2->4)-alpha-Kdo-(2->6)-[4-P-L-Ara4N]-lipid A + di-trans,poly-cis-Undecaprenyl phosphate (R09781, EC 2.4.2.43). Catalysed by 4-amino-4-deoxy-L-arabinose transferase: arnT.
KDO2-lipid A => KDO2-lipid A 1-(2-aminoethyl diphosphate). Phosphatidylethanolamine + KDO2-lipid A <=> Diacylglycerol + KDO2-lipid A 1-(2-aminoethyl diphosphate) (R11555, EC 2.7.8.43). Catalysed by lipid A ethanolaminephosphotransferase: OU419_07935, OU419_13415.
KDO2-lipid A 1-(2-aminoethyl diphosphate) => KDO2-lipid A 1,4'-bis(2-aminoethyl diphosphate). Phosphatidylethanolamine + KDO2-lipid A 1-(2-aminoethyl diphosphate) <=> Diacylglycerol + KDO2-lipid A 1,4'-bis(2-aminoethyl diphosphate) (R11557, EC 2.7.8.43). Catalysed by lipid A ethanolaminephosphotransferase: OU419_07935, OU419_13415.
KDO2-lipid A => (S)-2-Hydroxymyristate-modified lipid A. KDO2-lipid A + 2-Oxoglutarate + Oxygen <=> (S)-2-Hydroxymyristate-modified lipid A + Succinate + CO2 (R12210, EC 1.14.11.-). Catalysed by beta-hydroxylase: OU419_20960.
Octadecanoyl-[acyl-carrier protein] + H. pylori KDO2-lipid IVA <=> Stearoyl-KDO2-lipid IVA + Acyl-carrier protein (R12193, EC 2.3.1.-). Catalysed by Kdo2-lipid IVA lauroyltransferase/acyltransferase: OU419_00060, OU419_08965.
3-Deoxy-D-manno-octulosonyl-lipid IV(A) + CMP-3-deoxy-D-manno-octulosonate <=> Di[3-deoxy-D-manno-octulosonyl]-lipid IV(A) + CMP (R06285, EC 2.4.99.13). Catalysed by 3-deoxy-D-manno-octulosonic-acid transferase: waaA.

Other genes on the map
waaC (OU419_25950): lipopolysaccharide heptosyltransferase I [K02841; EC 2.4.99.23]
waaF (OU419_25955): lipopolysaccharide heptosyltransferase II [K02843; EC 2.4.99.24]
OU419_25945: glycosyltransferase family 4 protein [K02844; EC 2.4.1.-]
rfaP (OU419_25940): lipopolysaccharide core heptose(I) kinase RfaP [K02848; EC 2.7.1.235]

Name of this pathway: Lipopolysaccharide biosynthesis - Pseudomonas triclosanedens
KEGG pathway ptrl00540
Class: Metabolism > Glycan biosynthesis and metabolism

Lipopolysaccharide (LPS) is the major component of the outer membrane of Gram-negative bacteria consisting of three domains: a hydrophobic anchor called lipid A, a non-repeating core oligosaccharide (OS) and a repetitive glycan polymer called O-antigen or O-polysaccharide (O-PS). The enzymes for the biosynthesis of lipid A are well conserved among Gram-negative bacterial species. The core OS connecting lipid A with O-antigen is divided into inner and outer parts. Five core types, K-12 and R1-R4, are identified in Escherichia coli, with the common inner part composed of Kdo (ketodeoxyoctulosonic acid) and Hep (heptose) residues and the outer part made of various sugar residues. O-antigen is the most variable part used for serotyping of pathogenic Escherichia coli, where about 170 types are known. All three domains are involved in toxicity, pathogenicity, antimicrobial resistance and other activities.
